Organism: Micromonas commoda
Source: MapMan bin assignment (PLAZA 5.0)

Genes assigned to this bin (2):
- MCO05G267
- MCO16G385

MapMan bin: Cellular respiration > oxidative phosphorylation > alternative NAD(P)H dehydrogenase activities > type-II NAD(P)H dehydrogenase activities > NAD(P)H dehydrogenase (NDB)
Identifier: 2.4.2.1.2
Parent bin: Cellular respiration > oxidative phosphorylation > alternative NAD(P)H dehydrogenase activities > type-II NAD(P)H dehydrogenase activities
